Hypericibacter-adhaerens (paromita98/RECONSTRUCTION-OF-GENOME-SCALE-METABOLIC-MODEL): (5Z)-dodecenoate biosynthesis I
Organism: Hypericibacter adhaerens
57 reactions and 16 genes.

1. Dodecanoyl-[acyl-carrier protein]:malonyl-CoA C-acyltransferase(decarboxylating, oxoacyl- and enoyl-reducing), EC 2.3.1.86
   H+ + NADH + (2E)-Dodecenoyl-[acp] → NAD + Dodecanoyl-ACP  (cytosol)
   Genes: NZ_CP042582_1_1697096_1695576 or NZ_CP042582_1_1995473_1993839 or NZ_CP042582_1_2421667_2423262 or NZ_CP042582_1_289610_288066 or NZ_CP042582_1_3287269_3285674 or NZ_CP042582_1_4193535_4194311 or NZ_CP042582_1_4995552_4996958 or NZ_CP042582_1_5306979_5308640 or NZ_CP042582_1_5761636_5760167 or NZ_CP042582_1_972884_972138

2. dodecanoyl-[acyl-carrier-protein]:malonyl-[acyl-carrier-protein] C-acyltransferase (decarboxylating), EC 2.3.1.179, 2.3.1.41
   H+ + Dodecanoyl-ACP + Malonyl-acyl-carrierprotein- → CO2 + 3-oxotetradecanoyl-acp + ACP  (cytosol)
   Genes: NZ_CP042582_1_1431683_1432903 or NZ_CP042582_1_1697096_1695576 or NZ_CP042582_1_1912741_1911539 or NZ_CP042582_1_1995473_1993839 or NZ_CP042582_1_2421667_2423262 or NZ_CP042582_1_289610_288066 or NZ_CP042582_1_3019365_3018400 or NZ_CP042582_1_3287269_3285674 or NZ_CP042582_1_3325721_3324504 or NZ_CP042582_1_3498466_3497210 or NZ_CP042582_1_4995552_4996958 or NZ_CP042582_1_5306979_5308640 or NZ_CP042582_1_5761636_5760167

3. (3R)-3-Hydroxytetradecanoyl-[acyl-carrier-protein]:NADP+ oxidoreductase, EC 2.3.1.86
   NADP + HMA ⇌ H+ + NADPH + 3-oxotetradecanoyl-acp  (cytosol)
   Genes: NZ_CP042582_1_1697096_1695576 or NZ_CP042582_1_1995473_1993839 or NZ_CP042582_1_2421667_2423262 or NZ_CP042582_1_289610_288066 or NZ_CP042582_1_3287269_3285674 or NZ_CP042582_1_3499693_3498959 or NZ_CP042582_1_4995552_4996958 or NZ_CP042582_1_5306979_5308640 or NZ_CP042582_1_5761636_5760167

4. (3R)-3-Hydroxybutanoyl-[acyl-carrier-protein] hydro-lyase, EC 4.2.1.59, 4.2.1.58, 4.2.1.60, 4.2.1.61
   (R)-3-Hydroxybutanoyl-[acyl-carrier protein] → H2O + But-2-enoyl-[acyl-carrier protein]  (cytosol)

5. Butyryl-[acyl-carrier protein]:malonyl-CoA C-acyltransferase(decarboxylating, oxoacyl- and enoyl-reducing), EC 2.3.1.86
   H+ + NADH + But-2-enoyl-[acyl-carrier protein] → NAD + Butyryl-ACP  (cytosol)
   Genes: NZ_CP042582_1_1697096_1695576 or NZ_CP042582_1_1995473_1993839 or NZ_CP042582_1_2421667_2423262 or NZ_CP042582_1_289610_288066 or NZ_CP042582_1_3287269_3285674 or NZ_CP042582_1_4193535_4194311 or NZ_CP042582_1_4995552_4996958 or NZ_CP042582_1_5306979_5308640 or NZ_CP042582_1_5761636_5760167 or NZ_CP042582_1_972884_972138

6. butyryl-[acyl-carrier protein]:malonyl-[acyl-carrier-protein] C-acyltransferase (decarboxylating), EC 2.3.1.179, 2.3.1.41
   H+ + Butyryl-ACP + Malonyl-acyl-carrierprotein- → CO2 + 3-Oxohexanoyl-[acp] + ACP  (cytosol)
   Genes: NZ_CP042582_1_1431683_1432903 or NZ_CP042582_1_1697096_1695576 or NZ_CP042582_1_1912741_1911539 or NZ_CP042582_1_1995473_1993839 or NZ_CP042582_1_2421667_2423262 or NZ_CP042582_1_289610_288066 or NZ_CP042582_1_3019365_3018400 or NZ_CP042582_1_3287269_3285674 or NZ_CP042582_1_3325721_3324504 or NZ_CP042582_1_3498466_3497210 or NZ_CP042582_1_4995552_4996958 or NZ_CP042582_1_5306979_5308640 or NZ_CP042582_1_5761636_5760167

7. (3R)-3-Hydroxyhexanoyl-[acyl-carrier-protein]:NADP+ oxidoreductase, EC 2.3.1.86
   NADP + D-3-Hydroxyhexanoyl-[acp] ⇌ H+ + NADPH + 3-Oxohexanoyl-[acp]  (cytosol)
   Genes: NZ_CP042582_1_1697096_1695576 or NZ_CP042582_1_1995473_1993839 or NZ_CP042582_1_2421667_2423262 or NZ_CP042582_1_289610_288066 or NZ_CP042582_1_3287269_3285674 or NZ_CP042582_1_3499693_3498959 or NZ_CP042582_1_4995552_4996958 or NZ_CP042582_1_5306979_5308640 or NZ_CP042582_1_5761636_5760167

8. 3-hydroxyacyl-[acyl-carrier-protein] dehydratase (n-C4:0), EC 4.2.1.59, 4.2.1.58, 4.2.1.60, 4.2.1.61
   (R)-3-Hydroxyacyl-[acyl-carrier protein] ⇌ H2O + But-2-enoyl-[acyl-carrier protein]  (cytosol)

9. (3R)-3-Hydroxybutanoyl-[acyl-carrier-protein] hydro-lyase, EC 2.3.1.86
   D-3-Hydroxyhexanoyl-[acp] ⇌ H2O + (2E)-Hexenoyl-[acp]  (cytosol)
   Genes: NZ_CP042582_1_1697096_1695576 or NZ_CP042582_1_1995473_1993839 or NZ_CP042582_1_2421667_2423262 or NZ_CP042582_1_289610_288066 or NZ_CP042582_1_3287269_3285674 or NZ_CP042582_1_4995552_4996958 or NZ_CP042582_1_5306979_5308640 or NZ_CP042582_1_5761636_5760167

10. Hexanoyl-[acyl-carrier protein]:malonyl-CoA C-acyltransferase(decarboxylating, oxoacyl- and enoyl-reducing), EC 2.3.1.86
   H+ + NADH + (2E)-Hexenoyl-[acp] → NAD + Hexanoyl-ACP  (cytosol)
   Genes: NZ_CP042582_1_1697096_1695576 or NZ_CP042582_1_1995473_1993839 or NZ_CP042582_1_2421667_2423262 or NZ_CP042582_1_289610_288066 or NZ_CP042582_1_3287269_3285674 or NZ_CP042582_1_4193535_4194311 or NZ_CP042582_1_4995552_4996958 or NZ_CP042582_1_5306979_5308640 or NZ_CP042582_1_5761636_5760167 or NZ_CP042582_1_972884_972138

11. hexanoyl-[acyl-carrier protein]:malonyl-[acyl-carrier-protein] C-acyltransferase (decarboxylating), EC 2.3.1.179, 2.3.1.41
   H+ + Hexanoyl-ACP + Malonyl-acyl-carrierprotein- → CO2 + 3-oxooctanoyl-acp + ACP  (cytosol)
   Genes: NZ_CP042582_1_1431683_1432903 or NZ_CP042582_1_1697096_1695576 or NZ_CP042582_1_1912741_1911539 or NZ_CP042582_1_1995473_1993839 or NZ_CP042582_1_2421667_2423262 or NZ_CP042582_1_289610_288066 or NZ_CP042582_1_3019365_3018400 or NZ_CP042582_1_3287269_3285674 or NZ_CP042582_1_3325721_3324504 or NZ_CP042582_1_3498466_3497210 or NZ_CP042582_1_4995552_4996958 or NZ_CP042582_1_5306979_5308640 or NZ_CP042582_1_5761636_5760167

12. (3R)-3-Hydroxyoctanoyl-[acyl-carrier-protein]:NADP+ oxidoreductase, EC 2.3.1.86
   NADP + (R)-3-Hydroxyoctanoyl-[acyl-carrier protein] ⇌ H+ + NADPH + 3-oxooctanoyl-acp  (cytosol)
   Genes: NZ_CP042582_1_1697096_1695576 or NZ_CP042582_1_1995473_1993839 or NZ_CP042582_1_2421667_2423262 or NZ_CP042582_1_289610_288066 or NZ_CP042582_1_3287269_3285674 or NZ_CP042582_1_3499693_3498959 or NZ_CP042582_1_4995552_4996958 or NZ_CP042582_1_5306979_5308640 or NZ_CP042582_1_5761636_5760167

13. (3R)-3-Hydroxypalmitoyl-[acyl-carrier-protein] hydro-lyase, EC 2.3.1.86
   R-3-hydroxypalmitoyl-acyl-carrierprotein- ⇌ H2O + (2E)-Hexadecenoyl-[acp]  (cytosol)
   Genes: NZ_CP042582_1_1697096_1695576 or NZ_CP042582_1_1995473_1993839 or NZ_CP042582_1_2421667_2423262 or NZ_CP042582_1_289610_288066 or NZ_CP042582_1_3287269_3285674 or NZ_CP042582_1_4995552_4996958 or NZ_CP042582_1_5306979_5308640 or NZ_CP042582_1_5761636_5760167

14. Hexadecanoyl-[acyl-carrier protein]:malonyl-CoA C-acyltransferase(decarboxylating, oxoacyl- and enoyl-reducing), EC 2.3.1.86
   H+ + NADH + (2E)-Hexadecenoyl-[acp] → NAD + hexadecanoyl-acp  (cytosol)
   Genes: NZ_CP042582_1_1697096_1695576 or NZ_CP042582_1_1995473_1993839 or NZ_CP042582_1_2421667_2423262 or NZ_CP042582_1_289610_288066 or NZ_CP042582_1_3287269_3285674 or NZ_CP042582_1_4193535_4194311 or NZ_CP042582_1_4995552_4996958 or NZ_CP042582_1_5306979_5308640 or NZ_CP042582_1_5761636_5760167 or NZ_CP042582_1_972884_972138

15. trans hexadecenoyl-[acp] reductase, EC 1.3.1.9
   H+ + NADH + (2E)-Hexadecenoyl-[acp] → NAD + Palmitoyl-ACP  (cytosol)
   Genes: NZ_CP042582_1_4193535_4194311 or NZ_CP042582_1_972884_972138

16. 3-oxoacyl-[acyl-carrier-protein] synthase (n-C18:0), EC 2.3.1.179, 2.3.1.41
   H+ + Malonyl-acyl-carrierprotein- + Palmitoyl-ACP → CO2 + ACP + 3-Oxooctadecanoyl-[acyl-carrier protein]  (cytosol)
   Genes: NZ_CP042582_1_1431683_1432903 or NZ_CP042582_1_1912741_1911539 or NZ_CP042582_1_3325721_3324504 or NZ_CP042582_1_3498466_3497210

17. 3-oxoacyl-[acyl-carrier-protein] reductase (n-C18:0), EC 1.1.1.100
   H+ + NADPH + 3-Oxooctadecanoyl-[acyl-carrier protein] ⇌ NADP + R-3-Hydroxyoctadecanoyl-acyl-carrierprotein-  (cytosol)
   Genes: NZ_CP042582_1_3499693_3498959

18. 3-hydroxyacyl-[acyl-carrier-protein] dehydratase (n-C18:0), EC 4.2.1.59, 4.2.1.58, 4.2.1.60, 4.2.1.61
   R-3-Hydroxyoctadecanoyl-acyl-carrierprotein- → H2O + trans-octadec-2-enoyl-[acyl-carrier protein]  (cytosol)

19. (3R)-3-Hydroxybutanoyl-[acyl-carrier-protein] hydro-lyase, EC 2.3.1.86
   (R)-3-Hydroxyoctanoyl-[acyl-carrier protein] → H2O + (2E)-Octenoyl-[acp]  (cytosol)
   Genes: NZ_CP042582_1_1697096_1695576 or NZ_CP042582_1_1995473_1993839 or NZ_CP042582_1_2421667_2423262 or NZ_CP042582_1_289610_288066 or NZ_CP042582_1_3287269_3285674 or NZ_CP042582_1_4995552_4996958 or NZ_CP042582_1_5306979_5308640 or NZ_CP042582_1_5761636_5760167

20. Octanoyl-[acyl-carrier protein]:malonyl-CoA C-acyltransferase(decarboxylating, oxoacyl- and enoyl-reducing), EC 2.3.1.86
   H+ + NADH + (2E)-Octenoyl-[acp] → NAD + Octanoyl-ACP  (cytosol)
   Genes: NZ_CP042582_1_1697096_1695576 or NZ_CP042582_1_1995473_1993839 or NZ_CP042582_1_2421667_2423262 or NZ_CP042582_1_289610_288066 or NZ_CP042582_1_3287269_3285674 or NZ_CP042582_1_4193535_4194311 or NZ_CP042582_1_4995552_4996958 or NZ_CP042582_1_5306979_5308640 or NZ_CP042582_1_5761636_5760167 or NZ_CP042582_1_972884_972138

21. Octanoyl-[acyl-carrier protein]:malonyl-[acyl-carrier-protein] C-acyltransferase (decarboxylating), EC 2.3.1.179, 2.3.1.41
   H+ + Octanoyl-ACP + Malonyl-acyl-carrierprotein- → CO2 + 3-oxodecanoyl-acp + ACP  (cytosol)
   Genes: NZ_CP042582_1_1431683_1432903 or NZ_CP042582_1_1697096_1695576 or NZ_CP042582_1_1912741_1911539 or NZ_CP042582_1_1995473_1993839 or NZ_CP042582_1_2421667_2423262 or NZ_CP042582_1_289610_288066 or NZ_CP042582_1_3019365_3018400 or NZ_CP042582_1_3287269_3285674 or NZ_CP042582_1_3325721_3324504 or NZ_CP042582_1_3498466_3497210 or NZ_CP042582_1_4995552_4996958 or NZ_CP042582_1_5306979_5308640 or NZ_CP042582_1_5761636_5760167

22. (3R)-3-Hydroxydecanoyl-[acyl-carrier-protein]:NADP+ oxidoreductase, EC 2.3.1.86
   H+ + NADPH + 3-oxodecanoyl-acp → NADP + (R)-3-Hydroxydecanoyl-[acyl-carrier protein]  (cytosol)
   Genes: NZ_CP042582_1_1697096_1695576 or NZ_CP042582_1_1995473_1993839 or NZ_CP042582_1_2421667_2423262 or NZ_CP042582_1_289610_288066 or NZ_CP042582_1_3287269_3285674 or NZ_CP042582_1_3499693_3498959 or NZ_CP042582_1_4995552_4996958 or NZ_CP042582_1_5306979_5308640 or NZ_CP042582_1_5761636_5760167

23. (3R)-3-Hydroxybutanoyl-[acyl-carrier-protein] hydro-lyase, EC 2.3.1.86
   (R)-3-Hydroxydecanoyl-[acyl-carrier protein] ⇌ H2O + (2E)-Decenoyl-[acp]  (cytosol)
   Genes: NZ_CP042582_1_1697096_1695576 or NZ_CP042582_1_1995473_1993839 or NZ_CP042582_1_2421667_2423262 or NZ_CP042582_1_289610_288066 or NZ_CP042582_1_3287269_3285674 or NZ_CP042582_1_4995552_4996958 or NZ_CP042582_1_5306979_5308640 or NZ_CP042582_1_5761636_5760167

24. Decanoyl-[acyl-carrier protein]:malonyl-CoA C-acyltransferase(decarboxylating, oxoacyl- and enoyl-reducing), EC 2.3.1.86
   H+ + NADH + (2E)-Decenoyl-[acp] → NAD + Decanoyl-ACP  (cytosol)
   Genes: NZ_CP042582_1_1697096_1695576 or NZ_CP042582_1_1995473_1993839 or NZ_CP042582_1_2421667_2423262 or NZ_CP042582_1_289610_288066 or NZ_CP042582_1_3287269_3285674 or NZ_CP042582_1_4193535_4194311 or NZ_CP042582_1_4995552_4996958 or NZ_CP042582_1_5306979_5308640 or NZ_CP042582_1_5761636_5760167 or NZ_CP042582_1_972884_972138

25. Decanoyl-[acyl-carrier protein]:malonyl-[acyl-carrier-protein] C-acyltransferase (decarboxylating), EC 2.3.1.179, 2.3.1.41
   H+ + Decanoyl-ACP + Malonyl-acyl-carrierprotein- → CO2 + 3-oxododecanoyl-acp + ACP  (cytosol)
   Genes: NZ_CP042582_1_1431683_1432903 or NZ_CP042582_1_1697096_1695576 or NZ_CP042582_1_1912741_1911539 or NZ_CP042582_1_1995473_1993839 or NZ_CP042582_1_2421667_2423262 or NZ_CP042582_1_289610_288066 or NZ_CP042582_1_3019365_3018400 or NZ_CP042582_1_3287269_3285674 or NZ_CP042582_1_3325721_3324504 or NZ_CP042582_1_3498466_3497210 or NZ_CP042582_1_4995552_4996958 or NZ_CP042582_1_5306979_5308640 or NZ_CP042582_1_5761636_5760167

26. (3R)-3-Hydroxydodecanoyl-[acyl-carrier-protein]:NADP+ oxidoreductase, EC 2.3.1.86
   NADP + D-3-Hydroxydodecanoyl-[acp] ⇌ H+ + NADPH + 3-oxododecanoyl-acp  (cytosol)
   Genes: NZ_CP042582_1_1697096_1695576 or NZ_CP042582_1_1995473_1993839 or NZ_CP042582_1_2421667_2423262 or NZ_CP042582_1_289610_288066 or NZ_CP042582_1_3287269_3285674 or NZ_CP042582_1_3499693_3498959 or NZ_CP042582_1_4995552_4996958 or NZ_CP042582_1_5306979_5308640 or NZ_CP042582_1_5761636_5760167

27. (3R)-3-Hydroxypalmitoyl-[acyl-carrier-protein] hydro-lyase, EC 2.3.1.86
   HMA ⇌ H2O + (2E)-Tetradecenoyl-[acp]  (cytosol)
   Genes: NZ_CP042582_1_1697096_1695576 or NZ_CP042582_1_1995473_1993839 or NZ_CP042582_1_2421667_2423262 or NZ_CP042582_1_289610_288066 or NZ_CP042582_1_3287269_3285674 or NZ_CP042582_1_4995552_4996958 or NZ_CP042582_1_5306979_5308640 or NZ_CP042582_1_5761636_5760167

28. Tetradecanoyl-[acyl-carrier protein]:malonyl-CoA C-acyltransferase(decarboxylating, oxoacyl- and enoyl-reducing), EC 2.3.1.86
   H+ + NADH + (2E)-Tetradecenoyl-[acp] → NAD + Myristoyl-ACP  (cytosol)
   Genes: NZ_CP042582_1_1697096_1695576 or NZ_CP042582_1_1995473_1993839 or NZ_CP042582_1_2421667_2423262 or NZ_CP042582_1_289610_288066 or NZ_CP042582_1_3287269_3285674 or NZ_CP042582_1_4193535_4194311 or NZ_CP042582_1_4995552_4996958 or NZ_CP042582_1_5306979_5308640 or NZ_CP042582_1_5761636_5760167 or NZ_CP042582_1_972884_972138

29. Tetradecanoyl-[acyl-carrier protein]:malonyl-[acyl-carrier-protein] C-acyltransferase (decarboxylating), EC 2.3.1.179, 2.3.1.41
   H+ + Myristoyl-ACP + Malonyl-acyl-carrierprotein- → CO2 + 3-oxohexadecanoyl-acp + ACP  (cytosol)
   Genes: NZ_CP042582_1_1431683_1432903 or NZ_CP042582_1_1697096_1695576 or NZ_CP042582_1_1912741_1911539 or NZ_CP042582_1_1995473_1993839 or NZ_CP042582_1_2421667_2423262 or NZ_CP042582_1_289610_288066 or NZ_CP042582_1_3019365_3018400 or NZ_CP042582_1_3287269_3285674 or NZ_CP042582_1_3325721_3324504 or NZ_CP042582_1_3498466_3497210 or NZ_CP042582_1_4995552_4996958 or NZ_CP042582_1_5306979_5308640 or NZ_CP042582_1_5761636_5760167

30. (3R)-3-Hydroxypalmitoyl-[acyl-carrier-protein]:NADP+ oxidoreductase, EC 2.3.1.86
   NADP + R-3-hydroxypalmitoyl-acyl-carrierprotein- ⇌ H+ + NADPH + 3-oxohexadecanoyl-acp  (cytosol)
   Genes: NZ_CP042582_1_1697096_1695576 or NZ_CP042582_1_1995473_1993839 or NZ_CP042582_1_2421667_2423262 or NZ_CP042582_1_289610_288066 or NZ_CP042582_1_3287269_3285674 or NZ_CP042582_1_3499693_3498959 or NZ_CP042582_1_4995552_4996958 or NZ_CP042582_1_5306979_5308640 or NZ_CP042582_1_5761636_5760167

31. (3R)-3-Hydroxybutanoyl-[acyl-carrier protein]:NADP+ oxidoreductase, EC 2.3.1.86
   NADP + (R)-3-Hydroxybutanoyl-[acyl-carrier protein] ⇌ H+ + NADPH + Acetoacetyl-ACP  (cytosol)
   Genes: NZ_CP042582_1_1697096_1695576 or NZ_CP042582_1_1995473_1993839 or NZ_CP042582_1_2421667_2423262 or NZ_CP042582_1_289610_288066 or NZ_CP042582_1_3287269_3285674 or NZ_CP042582_1_3499693_3498959 or NZ_CP042582_1_4995552_4996958 or NZ_CP042582_1_5306979_5308640 or NZ_CP042582_1_5761636_5760167

32. acyl-[acyl-carrier-protein]:NAD+ oxidoreductase, EC 1.3.1.9
   H+ + NADH + trans-2,3-Dehydroacyl-[acyl-carrier protein] → NAD + Acyl-[acyl-carrier protein]  (cytosol)
   Genes: NZ_CP042582_1_4193535_4194311 or NZ_CP042582_1_972884_972138

33. (3R)-3-Hydroxypalmitoyl-[acyl-carrier protein] hydro-lyase, EC 4.2.1.59, 4.2.1.58, 4.2.1.60, 4.2.1.61
   R-3-hydroxypalmitoyl-acyl-carrierprotein- ⇌ H2O + 2-Hexadecenoyl-[acyl-carrier protein]  (cytosol)

34. rxn07579, EC 1.3.1.9
   H+ + NADH + (2E)-Octadecenoyl-[acp] → NAD + Stearoyl-[acyl-carrier protein]  (cytosol)
   Genes: NZ_CP042582_1_4193535_4194311 or NZ_CP042582_1_972884_972138

35. 3-oxoacyl-[acyl-carrier-protein] synthase (n-C12:1), EC 2.3.1.179, 2.3.1.41
   H+ + Malonyl-acyl-carrierprotein- + cis-dec-3-enoyl-[acyl-carrier protein] → CO2 + ACP + 3-oxo-cis-dodec-5-enoyl-[acyl-carrier protein]  (cytosol)
   Genes: NZ_CP042582_1_1431683_1432903 or NZ_CP042582_1_1912741_1911539 or NZ_CP042582_1_3325721_3324504 or NZ_CP042582_1_3498466_3497210

36. 3-oxoacyl-[acyl-carrier-protein] reductase (n-C12:1), EC 1.1.1.100
   H+ + NADPH + 3-oxo-cis-dodec-5-enoyl-[acyl-carrier protein] ⇌ NADP + (R)-3-hydroxy-cis-dodec-5-enoyl-[acyl-carrier protein]  (cytosol)
   Genes: NZ_CP042582_1_3499693_3498959

37. 3-hydroxyacyl-[acyl-carrier-protein] dehydratase (n-C12:1), EC 4.2.1.59, 4.2.1.58, 4.2.1.60, 4.2.1.61
   (R)-3-hydroxy-cis-dodec-5-enoyl-[acyl-carrier protein] → H2O + trans-3-cis-5-dodecenoyl-[acyl-carrier protein]  (cytosol)

38. enoyl-[acyl-carrier-protein] reductase (NADH) (n-C12:1), EC 1.3.1.9
   H+ + NADH + trans-3-cis-5-dodecenoyl-[acyl-carrier protein] ⇌ NAD + cis-dodec-5-enoyl-[acyl-carrier protein]  (cytosol)
   Genes: NZ_CP042582_1_4193535_4194311 or NZ_CP042582_1_972884_972138

39. 3-oxoacyl-[acyl-carrier-protein] synthase (n-C14:1), EC 2.3.1.179, 2.3.1.41
   H+ + Malonyl-acyl-carrierprotein- + cis-dodec-5-enoyl-[acyl-carrier protein] → CO2 + ACP + 3-oxo-cis-myristol-7-eoyl-[acyl-carrier protein]  (cytosol)
   Genes: NZ_CP042582_1_1431683_1432903 or NZ_CP042582_1_1912741_1911539 or NZ_CP042582_1_3325721_3324504 or NZ_CP042582_1_3498466_3497210

40. 3-oxoacyl-[acyl-carrier-protein] reductase (n-C14:1), EC 1.1.1.100
   H+ + NADPH + 3-oxo-cis-myristol-7-eoyl-[acyl-carrier protein] ⇌ NADP + (R)-3-hydroxy-cis-myristol-7-eoyl-[acyl-carrier protein]  (cytosol)
   Genes: NZ_CP042582_1_3499693_3498959

41. 3-hydroxyacyl-[acyl-carrier-protein] dehydratase (n-C14:1), EC 4.2.1.59, 4.2.1.58, 4.2.1.60, 4.2.1.61
   (R)-3-hydroxy-cis-myristol-7-eoyl-[acyl-carrier protein] → H2O + trans-3-cis-7-myristoleoyl-[acyl-carrier protein]  (cytosol)

42. enoyl-[acyl-carrier-protein] reductase (NADH) (n-C14:1), EC 1.3.1.9
   H+ + NADH + trans-3-cis-7-myristoleoyl-[acyl-carrier protein] ⇌ NAD + Tetradecenoyl-ACP  (cytosol)
   Genes: NZ_CP042582_1_4193535_4194311 or NZ_CP042582_1_972884_972138

43. 3-oxoacyl-[acyl-carrier-protein] synthase (n-C16:1), EC 2.3.1.179, 2.3.1.41
   H+ + Malonyl-acyl-carrierprotein- + Tetradecenoyl-ACP → CO2 + ACP + 3-oxo-cis-palm-9-eoyl-[acyl-carrier protein]  (cytosol)
   Genes: NZ_CP042582_1_1431683_1432903 or NZ_CP042582_1_1912741_1911539 or NZ_CP042582_1_3325721_3324504 or NZ_CP042582_1_3498466_3497210

44. 3-oxoacyl-[acyl-carrier-protein] reductase (n-C16:1), EC 1.1.1.100
   H+ + NADPH + 3-oxo-cis-palm-9-eoyl-[acyl-carrier protein] ⇌ NADP + (R)-3-hydroxy-cis-palm-9-eoyl-[acyl-carrier protein]  (cytosol)
   Genes: NZ_CP042582_1_3499693_3498959

45. 3-hydroxyacyl-[acyl-carrier-protein] dehydratase (n-C16:1), EC 4.2.1.59, 4.2.1.58, 4.2.1.60, 4.2.1.61
   (R)-3-hydroxy-cis-palm-9-eoyl-[acyl-carrier protein] → H2O + trans-3-cis-9-palmitoleoyl-[acyl-carrier protein]  (cytosol)

46. enoyl-[acyl-carrier-protein] reductase (NADH) (n-C16:1), EC 1.3.1.9
   H+ + NADH + trans-3-cis-9-palmitoleoyl-[acyl-carrier protein] ⇌ NAD + Hexadecenoyl-ACP  (cytosol)
   Genes: NZ_CP042582_1_4193535_4194311 or NZ_CP042582_1_972884_972138

47. 3-oxoacyl-[acyl-carrier-protein] synthase (n-C18:1), EC 2.3.1.179, 2.3.1.41
   H+ + Malonyl-acyl-carrierprotein- + Hexadecenoyl-ACP → CO2 + ACP + 3-oxo-cis-vacc-11-enoyl-[acyl-carrier protein]  (cytosol)
   Genes: NZ_CP042582_1_1431683_1432903 or NZ_CP042582_1_1912741_1911539 or NZ_CP042582_1_3325721_3324504 or NZ_CP042582_1_3498466_3497210

48. 3-oxoacyl-[acyl-carrier-protein] reductase (n-C18:1), EC 1.1.1.100
   H+ + NADPH + 3-oxo-cis-vacc-11-enoyl-[acyl-carrier protein] ⇌ NADP + (R)-3-hydroxy-cis-vacc-11-enoyl-[acyl-carrier protein]  (cytosol)
   Genes: NZ_CP042582_1_3499693_3498959

49. 3-hydroxyacyl-[acyl-carrier-protein] dehydratase (n-C18:1), EC 4.2.1.59, 4.2.1.58, 4.2.1.60, 4.2.1.61
   (R)-3-hydroxy-cis-vacc-11-enoyl-[acyl-carrier protein] → H2O + trans-3-cis-11-vacceoyl-[acyl-carrier protein]  (cytosol)

50. enoyl-[acyl-carrier-protein] reductase (NADH) (n-C18:1), EC 1.3.1.9
   H+ + NADH + trans-3-cis-11-vacceoyl-[acyl-carrier protein] ⇌ NAD + Octadecenoyl-ACP  (cytosol)
   Genes: NZ_CP042582_1_4193535_4194311 or NZ_CP042582_1_972884_972138

51. b-ketoacyl synthetase (Iso-C14:0), EC 2.3.1.179, 2.3.1.41
   12 H+ + 8 NADPH + 4 Malonyl-acyl-carrierprotein- + Iso-C6:0 ACP → 4 H2O + 4 CO2 + 8 NADP + 4 ACP + Iso-C14:0 ACP  (cytosol)
   Genes: NZ_CP042582_1_1431683_1432903 or NZ_CP042582_1_1912741_1911539 or NZ_CP042582_1_3325721_3324504 or NZ_CP042582_1_3498466_3497210

52. b-ketoacyl synthetase (Iso-C15:0), EC 2.3.1.179, 2.3.1.41
   12 H+ + 8 NADPH + 4 Malonyl-acyl-carrierprotein- + Iso-C7:0 ACP → 4 H2O + 4 CO2 + 8 NADP + 4 ACP + iso-C15:0 ACP  (cytosol)
   Genes: NZ_CP042582_1_1431683_1432903 or NZ_CP042582_1_1912741_1911539 or NZ_CP042582_1_3325721_3324504 or NZ_CP042582_1_3498466_3497210

53. b-ketoacyl synthetase (C15:0), EC 2.3.1.179, 2.3.1.41
   15 H+ + 10 NADPH + 5 Malonyl-acyl-carrierprotein- + Fatty Acid (n-C5:0 ACP) → 5 H2O + 5 CO2 + 10 NADP + 5 ACP + pentadecanoyl-ACP (n-C15:0ACP)  (cytosol)
   Genes: NZ_CP042582_1_1431683_1432903 or NZ_CP042582_1_1912741_1911539 or NZ_CP042582_1_3325721_3324504 or NZ_CP042582_1_3498466_3497210

54. b-ketoacyl synthetase (Iso-C16:0), EC 2.3.1.179, 2.3.1.41
   15 H+ + 10 NADPH + 5 Malonyl-acyl-carrierprotein- + Iso-C6:0 ACP → 5 H2O + 5 CO2 + 10 NADP + 5 ACP + Iso-C16:0 ACP  (cytosol)
   Genes: NZ_CP042582_1_1431683_1432903 or NZ_CP042582_1_1912741_1911539 or NZ_CP042582_1_3325721_3324504 or NZ_CP042582_1_3498466_3497210

55. b-ketoacyl synthetase (C17:0), EC 2.3.1.179, 2.3.1.41
   18 H+ + 12 NADPH + 6 Malonyl-acyl-carrierprotein- + Fatty Acid (n-C5:0 ACP) → 6 H2O + 6 CO2 + 12 NADP + 6 ACP + heptadecanoyl-ACP (n-C17:0ACP)  (cytosol)
   Genes: NZ_CP042582_1_1431683_1432903 or NZ_CP042582_1_1912741_1911539 or NZ_CP042582_1_3325721_3324504 or NZ_CP042582_1_3498466_3497210

56. MALONYL-ACPDECARBOX-RXN, EC 2.3.1.179, 2.3.1.41
   H+ + Malonyl-acyl-carrierprotein- → CO2 + Acetyl-ACP  (cytosol)
   Genes: NZ_CP042582_1_1431683_1432903 or NZ_CP042582_1_1912741_1911539 or NZ_CP042582_1_3325721_3324504 or NZ_CP042582_1_3498466_3497210

57. Acyl-[acyl-carrier-protein]:malonyl-[acyl-carrier-protein] C-acyltransferase (decarboxylating), EC 2.3.1.179, 2.3.1.41
   H+ + Malonyl-acyl-carrierprotein- + Acetyl-ACP → CO2 + Acetoacetyl-ACP + ACP  (cytosol)
   Genes: NZ_CP042582_1_1431683_1432903 or NZ_CP042582_1_1697096_1695576 or NZ_CP042582_1_1912741_1911539 or NZ_CP042582_1_1995473_1993839 or NZ_CP042582_1_2421667_2423262 or NZ_CP042582_1_289610_288066 or NZ_CP042582_1_3019365_3018400 or NZ_CP042582_1_3287269_3285674 or NZ_CP042582_1_3325721_3324504 or NZ_CP042582_1_3498466_3497210 or NZ_CP042582_1_4995552_4996958 or NZ_CP042582_1_5306979_5308640 or NZ_CP042582_1_5761636_5760167